Pathway: Bacterial chemotaxis - Bradyrhizobium arachidis
KEGG pathway barh02030
Organism: Bradyrhizobium arachidis (Prokaryotes > Bacteria > Alphaproteobacteria > Bradyrhizobium)
Projected from a reference pathway through KEGG orthologs, so not all of it need apply to this organism.
Class: Cellular Processes > Cell motility

## Interactions and regulation (reference wiring, genes placed by orthology)
Key: -> activation, -| inhibition, => induced expression, =| repressed expression, --- binding, -+- dissociation, ..> indirect effect, -/- lost interaction, ... state change.
WN72_02360 [cheA]/WN72_11685 [cheA]/WN72_41215 [cheA] -> WN72_11715 [cheB] group (WN72_11715 [cheB], WN72_28990 [cheB], WN72_41200 [cheB], WN72_28980 [cheBR]) (phosphorylation)
WN72_11715 [cheB] group -> WN72_06805 [mcp] group (WN72_06805 [mcp], WN72_07370 [mcp], WN72_11695 [mcp], WN72_22855 [mcp], WN72_41660 [mcp], WN72_44270 [mcp]) (demethylation, inhibition)
WN72_06805 [mcp] group -> the complex of WN72_41210 [cheW] + WN72_02360 [cheA]/WN72_11685 [cheA]/WN72_41215 [cheA]
WN72_02375 [cheR] group (WN72_02375 [cheR], WN72_11710 [cheR], WN72_41195 [cheR], WN72_28980 [cheBR]) -> WN72_06805 [mcp] group (methylation, inhibition)
the complex of fliN/WN72_07810 [fliN]/WN72_29345 [fliN] + WN72_07820 [fliG] ..> the complex of motA/WN72_20415 [motA] + WN72_06690 [motB]/WN72_20420 [motB]/WN72_39335 [motB]
D-Ribose -> WN72_03530 [rbsB] group (WN72_03530 [rbsB], WN72_16465 [rbsB], WN72_18030 [rbsB], WN72_18100 [rbsB], WN72_27380 [rbsB])

## Genes
WN72_02375: protein-glutamate O-methyltransferase CheR [K00575; EC 2.1.1.80]
WN72_11710: methyltransferase domain-containing protein [K00575; EC 2.1.1.80]
WN72_41195: protein-glutamate O-methyltransferase CheR [K00575; EC 2.1.1.80]
WN72_07820: flagellar motor switch protein FliG [K02410]
WN72_07810: flagellar motor switch protein FliN [K02417]
WN72_29345: hypothetical protein [K02417]
fliN (WN72_39425): flagellar motor switch protein FliN [K02417]
WN72_20415: flagellar motor protein PomA [K02556]
motA (WN72_39440): flagellar motor stator protein MotA [K02556]
WN72_06690: peptidoglycan -binding protein [K02557]
WN72_20420: hypothetical protein [K02557]
WN72_39335: MotB family protein [K02557]
WN72_06805: methyl-accepting chemotaxis protein [K03406]
WN72_07370: methyl-accepting chemotaxis protein [K03406]
WN72_11695: methyl-accepting chemotaxis protein [K03406]
WN72_22855: methyl-accepting chemotaxis protein [K03406]
WN72_41660: HAMP domain-containing protein [K03406]
WN72_44270: HAMP domain-containing protein [K03406]
WN72_02360: hybrid sensor histidine kinase/response regulator [K03407; EC 2.7.13.3]
WN72_11685: chemotaxis protein CheA [K03407; EC 2.7.13.3]
WN72_41215: hybrid sensor histidine kinase/response regulator [K03407; EC 2.7.13.3]
WN72_41210: chemotaxis protein CheW [K03408]
WN72_11715: chemotaxis response regulator protein-glutamate methylesterase [K03412; EC 3.1.1.61, 3.5.1.44]
WN72_28990: chemotaxis protein CheB [K03412; EC 3.1.1.61, 3.5.1.44]
WN72_41200: chemotaxis response regulator protein-glutamate methylesterase [K03412; EC 3.1.1.61, 3.5.1.44]
WN72_42800: chemotaxis protein CheZ [K03414]
WN72_03530: sugar ABC transporter substrate-binding protein [K10439]
WN72_16465: ABC transporter substrate-binding protein [K10439]
WN72_18030: sugar ABC transporter substrate-binding protein [K10439]
WN72_18100: ABC transporter [K10439]
WN72_27380: ABC transporter substrate-binding protein [K10439]
WN72_28980: methyltransferase [K13924; EC 2.1.1.80, 3.1.1.61]
